Osmoregulated periplasmic glucan (OPG) biosynthesis in Parasedimentitalea marina

Class: Glycan metabolism. Proteins placed by automatic annotation (unreviewed entries).

Other members. Genes: EBB79_07570 (A0A3T0N175)
